L-tryptophan degradation via kynurenine pathway in Qipengyuania flava

Class: Amino-acid degradation. Proteins placed by automatic annotation (unreviewed entries).

Sub-pathway: L-kynurenine from L-tryptophan
Step 1 of 2: tryptophan 2,3-dioxygenase (EC 1.13.11.11). Genes: kynA (EKJ_01880, A0A3T1CEE2)
  L-tryptophan + O2 = N-formyl-L-kynurenine [RHEA:24536]
Step 2 of 2: arylformamidase (EC 3.5.1.9). Genes: kynB (EKJ_01870, A0A3T1CEC6)
  N-formyl-L-kynurenine + H2O = L-kynurenine + formate + H(+) [RHEA:13009]
